Photosynthesis > photophosphorylation > photosystem II > photosynthetic acclimation > non-photochemical quenching (NPQ) > qE/qZ-type quenching > regulatory protein (DLDG1)
Panicum hallii, MapMan bin assignment (PLAZA 5.0)

Identifier: 1.1.1.5.3.1.5
Parent bin: Photosynthesis > photophosphorylation > photosystem II > photosynthetic acclimation > non-photochemical quenching (NPQ) > qE/qZ-type quenching

Genes assigned to this bin (1):
- Pahal.6G072400
